Responses to stimuli: abiotic stimuli and stresses

Organism: Pinus taeda
Source: Plant Reactome R-PTA-8932729; GO: response to stimulus (GO:0050896)

Inferred computationally, by protein orthology, from the curated rice pathway; names of forms and residue numbers follow that pathway's proteins.

Contains the pathways:
- Response to cold temperature
- Response to phosphate deficiency
- Response to submergence
- Response to Drought
- Flowering under drought stress
- Response to heavy metals
- Response to salinity
- Gravitropism under normal or artificial gravity environments

Members (sub-pathways included) (463): PITA_000000179-RA, PITA_000000182-RA, PITA_000000187-RA, PITA_000000916-RA, PITA_000000974-RA, PITA_000001145-RA, PITA_000001152-RA, PITA_000001552-RA, PITA_000001952-RA, PITA_000002065-RA, PITA_000002157-RA, PITA_000002217-RA, PITA_000002230-RA, PITA_000002231-RA, PITA_000002232-RA, PITA_000003033-RA, PITA_000003610-RA, PITA_000003613-RA, PITA_000003615-RA, PITA_000003882-RA, PITA_000004267-RA, PITA_000004436-RA, PITA_000004686-RA, PITA_000004728-RA, PITA_000004730-RA, PITA_000005309-RA, PITA_000005498-RA, PITA_000005499-RA, PITA_000005513-RA, PITA_000005519-RA, PITA_000005625-RA, PITA_000005708-RA, PITA_000005995-RA, PITA_000006000-RA, PITA_000006004-RA, PITA_000006677-RA, PITA_000006695-RA, PITA_000006851-RA, PITA_000006858-RA, PITA_000007035-RA, PITA_000008046-RA, PITA_000008428-RA, PITA_000008475-RA, PITA_000008720-RA, PITA_000008724-RA, PITA_000008725-RA, PITA_000008856-RA, PITA_000008857-RA, PITA_000008901-RA, PITA_000008946-RA, PITA_000009195-RA, PITA_000009432-RA, PITA_000009925-RA, PITA_000009927-RA, PITA_000010107-RA, PITA_000010108-RA, PITA_000010109-RA, PITA_000010121-RA, PITA_000010339-RA, PITA_000010340-RA, PITA_000010628-RA, PITA_000010631-RA, PITA_000010634-RA, PITA_000010636-RA, PITA_000011079-RA, PITA_000011080-RA, PITA_000011081-RA, PITA_000011727-RA, PITA_000011728-RA, PITA_000011731-RA, PITA_000011733-RA, PITA_000011908-RA, PITA_000011909-RA, PITA_000012057-RA, PITA_000012058-RA, PITA_000012248-RA, PITA_000012254-RA, PITA_000012256-RA, PITA_000012572-RA, PITA_000012975-RA, PITA_000013100-RA, PITA_000013420-RA, PITA_000013780-RA, PITA_000013893-RA, PITA_000014580-RA, PITA_000014634-RA, PITA_000014830-RA, PITA_000014906-RA, PITA_000014907-RA, PITA_000015135-RA, PITA_000015139-RA, PITA_000015546-RA, PITA_000015659-RA, PITA_000015776-RA, PITA_000016075-RA, PITA_000016280-RA, PITA_000016469-RA, PITA_000016965-RA, PITA_000017105-RA, PITA_000017106-RA, PITA_000017111-RA, PITA_000017112-RA, PITA_000017471-RA, PITA_000017473-RA, PITA_000017474-RA, PITA_000017727-RA, PITA_000017940-RA, PITA_000018081-RA, PITA_000018082-RA, PITA_000018083-RA, PITA_000018263-RA, PITA_000018264-RA, PITA_000018265-RA, PITA_000018462-RA, PITA_000018648-RA, PITA_000019111-RA, PITA_000019151-RA, PITA_000019152-RA, PITA_000019153-RA, PITA_000019544-RA, PITA_000019854-RA, PITA_000019855-RA, PITA_000019878-RA, PITA_000020144-RA, PITA_000020145-RA, PITA_000020146-RA, PITA_000020366-RA, PITA_000020370-RA, PITA_000020590-RA, PITA_000020659-RA, PITA_000020660-RA, PITA_000021474-RA, PITA_000021805-RA, PITA_000021840-RA, PITA_000021859-RA, PITA_000021897-RA, PITA_000022684-RA, PITA_000022830-RA, PITA_000022831-RA, PITA_000022943-RA, PITA_000023058-RA, PITA_000023294-RA, PITA_000023298-RA, PITA_000023314-RA, PITA_000023381-RA, PITA_000023538-RA, PITA_000024591-RA, PITA_000024726-RA, PITA_000024814-RA, PITA_000024886-RA, PITA_000025142-RA, PITA_000025276-RA, PITA_000025791-RA, PITA_000025793-RA, PITA_000025836-RA, PITA_000026495-RA, PITA_000026555-RA, PITA_000026776-RA, PITA_000027574-RA, PITA_000027780-RA, PITA_000027980-RA, PITA_000028137-RA, PITA_000028249-RA, PITA_000028711-RA, PITA_000029102-RA, PITA_000029256-RA, PITA_000029257-RA, PITA_000029258-RA, PITA_000030151-RA, PITA_000030235-RA, PITA_000030246-RA, PITA_000030931-RA, PITA_000031224-RA, PITA_000031226-RA, PITA_000031416-RA, PITA_000031640-RA, PITA_000031641-RA, PITA_000031650-RA, PITA_000031671-RA, PITA_000031709-RA, PITA_000032037-RA, PITA_000032316-RA, PITA_000032676-RA, PITA_000032677-RA, PITA_000032827-RA, PITA_000032880-RA, PITA_000032950-RA, PITA_000033015-RA, PITA_000033461-RA, PITA_000033660-RA, PITA_000033815-RA, PITA_000033831-RA, PITA_000034296-RA, PITA_000034358-RA, PITA_000034389-RA, PITA_000034448-RA, PITA_000034459-RA, PITA_000034759-RA, PITA_000034821-RA, PITA_000034923-RA, PITA_000035077-RA, PITA_000035352-RA, PITA_000036257-RA, PITA_000036611-RA, PITA_000036612-RA, PITA_000036642-RA, PITA_000037108-RA, PITA_000037211-RA, PITA_000037814-RA, PITA_000037996-RA, PITA_000038025-RA, PITA_000038114-RA, PITA_000038211-RA, PITA_000038430-RA, PITA_000038490-RA, PITA_000038525-RA, PITA_000038527-RA, PITA_000038529-RA, PITA_000039812-RA, PITA_000040028-RA, PITA_000040100-RA, PITA_000040299-RA, PITA_000040300-RA, PITA_000040647-RA, PITA_000040649-RA, PITA_000041543-RA, PITA_000041894-RA, PITA_000042115-RA, PITA_000042495-RA, PITA_000042754-RA, PITA_000042843-RA, PITA_000044000-RA, PITA_000044196-RA, PITA_000044476-RA, PITA_000044512-RA, PITA_000044521-RA, PITA_000044522-RA, PITA_000044606-RA, PITA_000044607-RA, PITA_000045714-RA, PITA_000045786-RA, PITA_000045837-RA, PITA_000045954-RA, PITA_000046162-RA, PITA_000046396-RA, PITA_000046447-RA, PITA_000046833-RA, PITA_000046834-RA, PITA_000046860-RA, PITA_000046884-RA, PITA_000046951-RA, PITA_000047584-RA, PITA_000047588-RA, PITA_000047849-RA, PITA_000048159-RA, PITA_000048673-RA, PITA_000049334-RA, PITA_000049616-RA, PITA_000049973-RA, PITA_000050343-RA, PITA_000050412-RA, PITA_000050465-RA, PITA_000050521-RA, PITA_000050657-RA, PITA_000050743-RA, PITA_000050759-RA, PITA_000051014-RA, PITA_000051181-RA, PITA_000051423-RA, PITA_000052338-RA, PITA_000052818-RA, PITA_000052911-RA, PITA_000053226-RA, PITA_000053262-RA, PITA_000053341-RA, PITA_000053513-RA, PITA_000053527-RA, PITA_000053896-RA, PITA_000054027-RA, PITA_000054029-RA, PITA_000054061-RA, PITA_000054194-RA, PITA_000055090-RA, PITA_000055092-RA, PITA_000055130-RA, PITA_000055464-RA, PITA_000055773-RA, PITA_000056060-RA, PITA_000056085-RA, PITA_000056295-RA, PITA_000056301-RA, PITA_000056440-RA, PITA_000056472-RA, PITA_000057048-RA, PITA_000057133-RA, PITA_000057365-RA, PITA_000057457-RA, PITA_000057850-RA, PITA_000058033-RA, PITA_000058219-RA, PITA_000058242-RA, PITA_000058452-RA, PITA_000058680-RA, PITA_000058771-RA, PITA_000058792-RA, PITA_000059170-RA, PITA_000059190-RA, PITA_000059228-RA, PITA_000059834-RA, PITA_000060199-RA, PITA_000060209-RA, PITA_000060294-RA, PITA_000060380-RA, PITA_000060429-RA, PITA_000060853-RA, PITA_000060866-RA, PITA_000060930-RA, PITA_000061006-RA, PITA_000061127-RA, PITA_000061812-RA, PITA_000061913-RA, PITA_000062013-RA, PITA_000062758-RA, PITA_000062811-RA, PITA_000062824-RA, PITA_000063463-RA, PITA_000063505-RA, PITA_000063673-RA, PITA_000063970-RA, PITA_000064466-RA, PITA_000064736-RA, PITA_000064753-RA, PITA_000065570-RA, PITA_000065903-RA, PITA_000066214-RA, PITA_000066546-RA, PITA_000066863-RA, PITA_000067033-RA, PITA_000067600-RA, PITA_000067857-RA, PITA_000067918-RA, PITA_000067996-RA, PITA_000068134-RA, PITA_000068406-RA, PITA_000068485-RA, PITA_000068837-RA, PITA_000069095-RA, PITA_000069552-RA, PITA_000069753-RA, PITA_000069815-RA, PITA_000070431-RA, PITA_000070572-RA, PITA_000070644-RA, PITA_000070706-RA, PITA_000070940-RA, PITA_000070994-RA, PITA_000071951-RA, PITA_000071988-RA, PITA_000072013-RA, PITA_000073284-RA, PITA_000073437-RA, PITA_000073896-RA, PITA_000074631-RA, PITA_000074773-RA, PITA_000075046-RA, PITA_000075058-RA, PITA_000075771-RA, PITA_000076152-RA, PITA_000076454-RA, PITA_000076659-RA, PITA_000076910-RA, PITA_000077267-RA, PITA_000077424-RA, PITA_000077885-RA, PITA_000078193-RA, PITA_000078261-RA, PITA_000078678-RA, PITA_000078785-RA, PITA_000078872-RA, PITA_000079130-RA, PITA_000079131-RA, PITA_000079217-RA, PITA_000079484-RA, PITA_000080002-RA, PITA_000080139-RA, PITA_000080252-RA, PITA_000080425-RA, PITA_000080428-RA, PITA_000080447-RA, PITA_000080499-RA, PITA_000080597-RA, PITA_000081202-RA, PITA_000081352-RA, PITA_000081507-RA, PITA_000081933-RA, PITA_000082311-RA, PITA_000082457-RA, PITA_000082551-RA, PITA_000083023-RA, PITA_000083237-RA, PITA_000083266-RA, PITA_000083558-RA, PITA_000084172-RA, PITA_000084424-RA, PITA_000084838-RA, PITA_000085201-RA, PITA_000085516-RA, PITA_000085547-RA, PITA_000085577-RA, PITA_000085645-RA, PITA_000086079-RA, PITA_000086525-RA, PITA_000086617-RA, PITA_000086941-RA, PITA_000087154-RA, PITA_000087334-RA, PITA_000087389-RA, PITA_000087537-RA, PITA_000087881-RA, PITA_000087886-RA, PITA_000088429-RA, PITA_000088430-RA, PITA_000088547-RA, PITA_000088581-RA, PITA_000088629-RA, PITA_000088725-RA, PITA_000088940-RA, PITA_000088990-RA, PITA_000089211-RA, PITA_000089293-RA, PITA_000089861-RA, PITA_000090128-RA, PITA_000090181-RA, PITA_000090317-RA, PITA_000090338-RA, PITA_000090380-RA, PITA_000090748-RA, PITA_000091176-RA, PITA_000091418-RA, PITA_000091471-RA, PITA_000091499-RA, PITA_000092069-RA, PITA_000092176-RA, PITA_000092792-RA, PITA_000092895-RA, PITA_000092951-RA, PITA_000092962-RA, PITA_000093025-RA, PITA_000093210-RA, PITA_000093271-RA, PITA_000093507-RA, PITA_000093622-RA, PITA_000093764-RA, PITA_000094046-RA, PITA_000094227-RA, PITA_000094521-RA, PITA_000094677-RA, PITA_000095328-RA, PITA_000095543-RA, PITA_000096157-RA, PITA_000096253-RA, PITA_000096276-RA, PITA_000096299-RA
Oryza sativa Japonica Group genes: CPK13, CPK5, RBOHE, RBOHF